L-kynurenine degradation in Congregibacter litoralis KT71

Class: Amino-acid degradation. Proteins placed by automatic annotation (unreviewed entries).

Sub-pathway: L-alanine and anthranilate from L-kynurenine
Step 1 of 1: kynureninase (EC 3.7.1.3). Genes: kynU (KT71_13390, A4ACF5)
  3-hydroxy-L-kynurenine + H2O = 3-hydroxyanthranilate + L-alanine + H(+) [RHEA:25143]
  L-kynurenine + H2O = anthranilate + L-alanine + H(+) [RHEA:16813]
